Organism: Thermaerobacillus caldiproteolyticus. Proteins placed by automatic annotation (unreviewed entries).

Sub-pathway: 5-aminolevulinate from L-glutamyl-tRNA(Glu)
Step 1 of 2: glutamyl-tRNA reductase (EC 1.2.1.70). Genes: hemA (HNR31_000438, A0A7W0BYQ0)
  (S)-4-amino-5-oxopentanoate + tRNA(Glu) + NADP(+) = L-glutamyl-tRNA(Glu) + NADPH + H(+) [RHEA:12344]
Step 2 of 2: glutamate-1-semialdehyde 2,1-aminomutase (EC 5.4.3.8). Genes: hemL (HNR31_000433, A0A7W0BWP7), hemL (HNR31_003352, A0A7W0C131)
  (S)-4-amino-5-oxopentanoate = 5-aminolevulinate [RHEA:14265]

Sub-pathway: coproporphyrinogen-III from 5-aminolevulinate
Step 1 of 4: porphobilinogen synthase (EC 4.2.1.24). Genes: HNR31_000434 (A0A7V9Z437)
  2 5-aminolevulinate = porphobilinogen + 2 H2O + H(+) [RHEA:24064]
Step 3 of 4: uroporphyrinogen-III synthase (EC 4.2.1.75). Genes: HNR31_000435 (A0A7W0BX63)
  hydroxymethylbilane = uroporphyrinogen III + H2O [RHEA:18965]
Step 4 of 4: uroporphyrinogen decarboxylase (EC 4.1.1.37). Genes: hemE (HNR31_001581, A0A7W0BYQ6)
  uroporphyrinogen III + 4 H(+) = coproporphyrinogen III + 4 CO2 [RHEA:19865]

Pathway: protoporphyrin-IX biosynthesis (porphyrin-containing compound metabolism) in Thermaerobacillus caldiproteolyticus.
